One subsystem of EMBL GEMs Aerococcus urinae CCUG36881, a genome-scale metabolic model of Aerococcus urinae CCUG36881: 3 reactions and 2 genes.
The model file names no subsystems; reactions are grouped by the subsystem or pathway that their identifiers have in BiGG, VMH, KEGG or MetaCyc, so a group may be only a fragment of its pathway.

reaction | equation | compartment | EC | gene rule | PMID
Uroporphyrinogen methyltransferase | 2 S-Adenosyl-L-methionine + Uroporphyrinogen III => 2 S-Adenosyl-L-homocysteine + 2 H+ + Dihydrosirohydrochlorin | cytosol | 2.1.1.107 | WP_082702820.1 | -
Sirohydrochlorin dehydrogenase  NAD | NAD+ + Dihydrosirohydrochlorin => H+ + NADH + Sirohydrochlorin | cytosol | 1.3.1.76 | AWM73_RS01355 [WP_060777735_1] | -
Sirohydrochlorin ferrochetalase | Fe2+ + Sirohydrochlorin => 2 H+ + Siroheme | cytosol | 4.99.1.4 | - | -

Subsystem: Coenzymes and prosthetic groups